Organism: Rattus norvegicus (translated from human by orthology)

Regulation collected from pathway and interaction resources:
- Signalling regulators without a cited paper, each activates [this gene product]: A0A0G2QBZ5, A6K7B1, Ppara, Ppard, Rxra, Rxrg [Wang]
- Transcription factors without a cited paper, each regulates transcription of [this gene product]: A0A0G2QBZ5, Creb3l2, Rxra, Rxrg [JASPAR, KEGG, DoRothEA confidence C]
- Binding partners, no direction known: Acacb [KEGG, Wang]; Acsl1 [KEGG, Wang]; Ppara [KEGG]

Target: Cpt1c
Identifier: F1LN46
Protein name: Palmitoyl thioesterase CPT1C